# RNA processing > RNA modification > tRNA methylation > TRM8-TRM82 tRNA guanosine-methyltransferase complex > component TRM82

Organism: Beta vulgaris
Source: MapMan bin assignment (PLAZA 5.0)

Genes assigned to this bin (1):
- EL10Ac5g10541

Identifier: 16.5.7.3.2
Parent bin: RNA processing > RNA modification > tRNA methylation > TRM8-TRM82 tRNA guanosine-methyltransferase complex
